One subsystem of EMBL GEMs Tardiphaga robiniae Vaf 07, a genome-scale metabolic model of Tardiphaga robiniae Vaf 07: 22 reactions and 33 genes.
The model file names no subsystems; reactions are grouped by the subsystem or pathway that their identifiers have in BiGG, VMH, KEGG or MetaCyc, so a group may be only a fragment of its pathway.

1. Cytochrome oxidase bd (ubiquinol-8: 2 protons) (periplasm)
   2 H+ [cytosol] + 0.5 O2 [cytosol] + Ubiquinol-8 [cytosol] => H2O [cytosol] + Ubiquinone-8 [cytosol] + 2 H+ [periplasm]
   Genes: WP_068729728.1 and WP_068730419.1

2. Cytochrome oxidase bo3 (ubiquinol-8: 2.5 protons)
   2.5 H+ [cytosol] + 0.5 O2 [cytosol] + Ubiquinol-8 [cytosol] => H2O [cytosol] + Ubiquinone-8 [cytosol] + 2.5 H+ [extracellular space]
   Genes: WP_068729967.1 and WP_068729969.1 and WP_068729971.1 and WP_081421736.1

3. Cytochrome oxidase bo3 (ubiquinol-8: 4 protons) (periplasm)
   4 H+ [cytosol] + 0.5 O2 [cytosol] + Ubiquinol-8 [cytosol] => H2O [cytosol] + Ubiquinone-8 [cytosol] + 4 H+ [periplasm]
   Genes: WP_068729967.1 and WP_068729969.1 and WP_068729971.1 and WP_081421736.1

4. Glycerol-3-phosphate dehydrogenase (ubiquinone-8)
   Glycerol 3-phosphate + Ubiquinone-8 => Dihydroxyacetone phosphate + Ubiquinol-8  (cytosol)
   Genes: WP_068733034.1

5. Glucose dehydrogenase (ubiquinone-8 as acceptor)
   Ubiquinone-8 [cytosol] + D-Glucose [extracellular space] + H2O [extracellular space] => Ubiquinol-8 [cytosol] + D-Gluconate [extracellular space] + H+ [extracellular space]
   Genes: WP_068736681.1

6. Glucose dehydrogenase (ubiquinone-8 as acceptor) (periplasm)
   Ubiquinone-8 [cytosol] + D-Glucose [periplasm] + H2O [periplasm] => Ubiquinol-8 [cytosol] + D-Gluconate [periplasm] + H+ [periplasm]
   Genes: WP_068731206.1 or WP_068736681.1 or WP_068737571.1

7. L-Lactate dehydrogenase (ubiquinone), EC 1.1.2.3
   L-Lactate + Ubiquinone-8 => Pyruvate + Ubiquinol-8  (cytosol)
   Genes: WP_068731225.1

8. Pyruvate oxidase
   H2O + Pyruvate + Ubiquinone-8 => Acetate + CO2 + Ubiquinol-8  (cytosol)
   Genes: WP_068728882.1

9. L-Lactate dehydrogenase (menaquinone), EC 1.1.2.3
   L-Lactate + Menaquinone 8 => Menaquinol 8 + Pyruvate  (cytosol)
   Genes: WP_068731225.1

10. NADH dehydrogenase (menaquinone-8 & 0 protons)
   H+ + Menaquinone 8 + NADH => Menaquinol 8 + NAD+  (cytosol)
   Genes: WP_068731297.1 or WP_068733146.1

11. NADH dehydrogenase (ubiquinone-8 )
   H+ + NADH + Ubiquinone-8 => NAD+ + Ubiquinol-8  (cytosol)
   Genes: WP_068731297.1 or WP_068736924.1

12. NADH dehydrogenase (demethylmenaquinone-8 & 0 protons)
   2-Demethylmenaquinone 8 + H+ + NADH => 2-Demethylmenaquinol 8 + NAD+  (cytosol)
   Genes: WP_068731297.1

13. NADPH Quinone Reductase (Ubiquinone-8)
   H+ + NADPH + Ubiquinone-8 => NADP+ + Ubiquinol-8  (cytosol)
   Genes: WP_068731670.1 or WP_068736265.1

14. NADPH Quinone Reductase (Menaquinone-8)
   H+ + Menaquinone 8 + NADPH => Menaquinol 8 + NADP+  (cytosol)
   Genes: WP_068733146.1

15. NAD transhydrogenase, EC 1.6.1.3
   NAD+ + NADPH => NADH + NADP+  (cytosol)
   Genes: WP_068730424.1 or (WP_068728808.1 and WP_068728812.1)

16. Nitrite Reductase (NADH), EC 1.7.1.4
   5 H+ + 3 NADH + Nitrite => 2 H2O + 3 NAD+ + Ammonium  (cytosol)
   Genes: WP_068729037.1 and WP_068730360.1

17. QRr
   H+ + NADPH + Ubiquinone => NADP+ + Ubiquinol  (cytosol)
   Genes: WP_068735123.1

18. NAD(P) transhydrogenase, EC 1.6.1.1
   NADH [cytosol] + NADP+ [cytosol] + 2 H+ [extracellular space] => 2 H+ [cytosol] + NAD+ [cytosol] + NADPH [cytosol]
   Genes: WP_068728808.1 and WP_068728812.1

19. NAD(P) transhydrogenase (periplasm), EC 1.6.1.1
   NADH [cytosol] + NADP+ [cytosol] + 2 H+ [periplasm] => 2 H+ [cytosol] + NAD+ [cytosol] + NADPH [cytosol]
   Genes: WP_068728808.1 and WP_068728812.1

20. Thioredoxin reductase (NADPH), EC 1.8.1.9
   H+ + NADPH + Oxidized thioredoxin => NADP+ + Reduced thioredoxin  (cytosol)
   Genes: WP_068728731.1 or WP_068730069.1 or WP_068735585.1 or WP_081421951.1 or (WP_068728731.1 and WP_068734104.1) or (WP_068728731.1 and WP_086936980.1)

21. CYO1a
   2 H+ [cytosol] + 2 Ferricytochrome c [cytosol] + Ubiquinol [cytosol] => 2 H+ [extracellular space] + 2 Ferrocytochrome c C42H53FeN8O6S2 [cytosol] + Ubiquinone [cytosol]

22. CYO1b
   0.5 O2 + 2 Ferrocytochrome c C42H53FeN8O6S2 => H2O + 2 Ferricytochrome c  (cytosol)
   Genes: WP_068732610.1 and WP_068732612.1 and WP_068732616.1 and WP_068732710.1

Genes: WP_068732610.1, WP_068732612.1, WP_068732616.1, WP_068732710.1, WP_068729728.1, WP_068730419.1, WP_068729967.1, WP_068729969.1, WP_068729971.1, WP_081421736.1, WP_068733034.1, WP_068736681.1, WP_068731206.1, WP_068737571.1, WP_068731225.1, WP_068731297.1, WP_068733146.1, WP_068736924.1, WP_068731670.1, WP_068736265.1, WP_068730424.1, WP_068728808.1, WP_068728812.1, WP_068729037.1, WP_068730360.1, WP_068728882.1, WP_068735123.1, WP_068728731.1, WP_068730069.1, WP_068735585.1, WP_081421951.1, WP_068734104.1, WP_086936980.1

Subsystem: Oxidative Phosphorylation